Cholesterol biosynthesis in Leptonychotes weddellii

Class: Steroid biosynthesis. Proteins placed by automatic annotation (unreviewed entries).

Member: diphosphomevalonate decarboxylase (EC 4.1.1.33). Genes: MVD (A0A2U3XRR0)
  (R)-5-diphosphomevalonate + ATP = isopentenyl diphosphate + ADP + CO2 + phosphate [RHEA:23732]
Member: 7-dehydrocholesterol reductase (EC 1.3.1.21); Delta(14)-sterol reductase (EC 1.3.1.70); cholesterol-5,6-oxide hydrolase (EC 3.3.2.11). Genes: DHCR7 (A0A2U3XY99)
  cholesterol + NADP(+) = 7-dehydrocholesterol + NADPH + H(+) [RHEA:23984]
  4,4-dimethyl-8,14-cholestadien-3beta-ol + NADPH + H(+) = 4,4-dimethyl-5alpha-cholest-8-en-3beta-ol + NADP(+) [RHEA:46812]
  5alpha-cholest-8,14-dien-3beta-ol + NADPH + H(+) = 5alpha-cholest-8-en-3beta-ol + NADP(+) [RHEA:46456]
  4,4-dimethyl-5alpha-cholesta-8,24-dien-3beta-ol + NADP(+) = 4,4-dimethyl-5alpha-cholesta-8,14,24-trien-3beta-ol + NADPH + H(+) [RHEA:18561]
  7-dehydrodesmosterol + NADPH + H(+) = desmosterol + NADP(+) [RHEA:46740]
  5,6alpha-epoxy-5alpha-cholestan-3beta-ol + H2O = 5alpha-cholestane-3beta,5,6beta-triol [RHEA:11964]
  5,6beta-epoxy-5beta-cholestan-3beta-ol + H2O = 5alpha-cholestane-3beta,5,6beta-triol [RHEA:15113]
Member: Delta(14)-sterol reductase (EC 1.3.1.70). Genes: TM7SF2 (A0A2U3Y0K9)
  5alpha-cholest-8,14-dien-3beta-ol + NADPH + H(+) = 5alpha-cholest-8-en-3beta-ol + NADP(+) [RHEA:46456]
  4,4-dimethyl-8,14-cholestadien-3beta-ol + NADPH + H(+) = 4,4-dimethyl-5alpha-cholest-8-en-3beta-ol + NADP(+) [RHEA:46812]
  4,4-dimethyl-5alpha-cholesta-8,24-dien-3beta-ol + NADP(+) = 4,4-dimethyl-5alpha-cholesta-8,14,24-trien-3beta-ol + NADPH + H(+) [RHEA:18561]
Member: Delta(14)-sterol reductase (EC 1.3.1.70). Genes: LBR (A0A7F8RKK0)
  4,4-dimethyl-8,14-cholestadien-3beta-ol + NADPH + H(+) = 4,4-dimethyl-5alpha-cholest-8-en-3beta-ol + NADP(+) [RHEA:46812]
  5alpha-cholest-8,14-dien-3beta-ol + NADPH + H(+) = 5alpha-cholest-8-en-3beta-ol + NADP(+) [RHEA:46456]
  4,4-dimethyl-5alpha-cholesta-8,24-dien-3beta-ol + NADP(+) = 4,4-dimethyl-5alpha-cholesta-8,14,24-trien-3beta-ol + NADPH + H(+) [RHEA:18561]
